Lipoprotein biosynthesis (N-acyl transfer) in Brevinema andersonii

Class: Protein modification. Proteins placed by automatic annotation (unreviewed entries).

Member: apolipoprotein N-acyltransferase (EC 2.3.1.269). Genes: lnt (SAMN02745150_00915, A0A1I1E302)
  N-terminal S-1,2-diacyl-sn-glyceryl-L-cysteinyl-[lipoprotein] + a glycerophospholipid = N-acyl-S-1,2-diacyl-sn-glyceryl-L-cysteinyl-[lipoprotein] + a 2-acyl-sn-glycero-3-phospholipid + H(+) [RHEA:48228]
